Protein translocation > chloroplast > outer envelope insertion system
Petunia axillaris, MapMan bin assignment (PLAZA 5.0)

Identifier: 23.1.1
Parent bin: Protein translocation > chloroplast
Child terms with annotated genes: Protein translocation > chloroplast > outer envelope insertion system > chaperone (AKR2) (3)

Protein translocation > chloroplast > outer envelope insertion system > chaperone (AKR2) (3):
Peaxi162Scf00003g03824, Peaxi162Scf00152g01334, Peaxi162Scf00011g00428
